Organism: Alkalibacterium olivapovliticus. Proteins placed by automatic annotation (unreviewed entries).

Member: phosphatidylglycerol--prolipoprotein diacylglyceryl transferase (EC 2.5.1.145). Genes: lgt (CLV38_1304, A0A2T0VXC7), lgt (CLV38_13028, A0A2T0VXM1), lgt (CLV38_11289, A0A2T0W701), lgt (CLV38_104112, A0A2T0WA51)
  L-cysteinyl-[prolipoprotein] + a 1,2-diacyl-sn-glycero-3-phospho-(1'-sn-glycerol) = an S-1,2-diacyl-sn-glyceryl-L-cysteinyl-[prolipoprotein] + sn-glycerol 1-phosphate + H(+) [RHEA:56712]

Pathway: lipoprotein biosynthesis (diacylglyceryl transfer) (protein modification) in Alkalibacterium olivapovliticus.
